EMBL GEMs Methylomicrobium alcaliphilum 20Z: genome-scale metabolic model of Methylomicrobium alcaliphilum 20Z
Built automatically with CarveMe from the RefSeq genome (Machado et al. 2018, PMID 30192979).

The model has 1408 reactions, 1044 metabolites and 718 genes. Metabolites by compartment: cytosol 792, periplasm 159, extracellular space 93.
The model file names no subsystems; reactions are grouped by the subsystem or pathway that their identifiers have in BiGG, VMH, KEGG or MetaCyc, so a group may be only a fragment of its pathway.

Subsystems (reactions, genes):
- Glycerophospholipid metabolism: 139, 17
- Cofactor and Prosthetic Group Biosynthesis: 137, 121
- Cell Envelope Biosynthesis: 114, 35
- Exchange and demand reactions: 95, 0
- Transport, Inner Membrane: 82, 25
- Nucleotide Salvage Pathway: 82, 56
- Alternate Carbon Metabolism: 57, 55
- Membrane Lipid Metabolism: 54, 21
- Transport, Outer Membrane Porin: 48, 2
- Lipopolysaccharide Biosynthesis / Recycling: 39, 23
- Inorganic Ion Transport and Metabolism: 36, 29
- Transport: 35, 32
- Arginine and proline metabolism: 32, 33
- Murein Recycling: 25, 24
- Purine and Pyrimidine Biosynthesis: 21, 21
- Glycolysis / Gluconeogenesis: 21, 32
- Transport, extracellular: 19, 10
- Methionine Metabolism: 19, 10
- Tyrosine, Tryptophan, and Phenylalanine Metabolism: 19, 20
- Reactions with no subsystem: 17, 10
- Oxidative Phosphorylation: 16, 29
- Valine, leucine, and isoleucine metabolism: 15, 11
- Folate Metabolism: 15, 10
- Transport, Outer Membrane: 13, 10
- Pentose phosphate pathway: 13, 14
- Cysteine Metabolism: 12, 16
- Threonine and Lysine Metabolism: 12, 15
- Histidine metabolism: 12, 14
- Murein Biosynthesis: 12, 7
- PHAs Metabolism: 10, 1
- Citric Acid Cycle: 10, 17
- Nitrogen metabolism: 9, 7
- Glycine and Serine Metabolism: 9, 10
- 4 hydroxyphenylacetate catabolism: 7, 1
- Pyruvate metabolism: 6, 6
- Alanine and Aspartate Metabolism: 6, 7
- Lysine metabolism: 6, 3
- Fatty Acid Metabolism: 6, 0
- Lipids: 5, 3
- Amino acids and related molecules: 5, 2
- Fatty acid activation: 5, 1
- NAD Metabolism: 5, 4
- Valine, leucine and isoleucine degradation: 4, 2
- Energy Metabolism: 4, 3
- Glutamate metabolism: 4, 4
- Glycine, serine, alanine, and threonine metabolism: 4, 3
- Vitamins and Cofactor Biosynthesis: 4, 2
- Fatty Acid Degradation: 3, 4
- TCA cycle: 3, 4
- Amino Acid Metabolism: 3, 4
- Putative Transporters: 3, 1
- Folate biosynthesis: 3, 2
- Galactose metabolism: 3, 0
- Methylglyoxal Metabolism: 3, 3
- Anaplerotic Reactions: 3, 2
- Purine synthesis: 2, 1
- Sulfur metabolism: 2, 3
- Aromatic Compound degradation: 2, 0
- Purine metabolism: 2, 0
- Other Amino Acid Metabolism: 2, 2
- Riboflavin metabolism: 2, 4
- Fructose and mannose metabolism: 2, 2
- Photosynthesis: 2, 1
- Carbohydrates and related molecules: 2, 1
- Glyoxylate and dicarboxylate metabolism: 2, 5
- Glutathione metabolism: 2, 2
- Glycine, serine and threonine metabolism: 2, 1
- Membrane bioenergetics: 2, 2
- Biomass and maintenance functions: 2, 3
- Gluconeogenesis: 2, 2
- Respiration: 2, 3
- Glycogen and sucrose metabolism: 2, 2
- Urea cycle and metabolism of amino groups: 1, 0
- Aminosugars metabolism: 1, 0
- Nucleotides and nucleic acids: 1, 0
- Thiamine metabolism: 1, 0
- Coenzymes and prosthetic groups: 1, 0
- IMP Biosynthesis: 1, 2
- Stickland Reaction: 1, 1
- Glycerolipid metabolism: 1, 1
- Cellulose Metabolism: 1, 1
- Pyrimidine metabolism: 1, 1
- Wood Ljungadhl Pathway: 1, 1
- Membrane Metabolism: 1, 0
- Glyoxylate Metabolism: 1, 1
- Butanoate metabolism: 1, 3
- Tyrosine metabolism: 1, 1
- Citrate cycle (TCA cycle): 1, 1
- Anaplerotic Pathway: 1, 0
- Nucleotide Metabolism: 1, 1
- Polyprenyl Metabolism: 1, 1
- Nicotinate and nicotinamide metabolism: 1, 1
- Other: 1, 0
- Nitrite metabolism: 1, 1
- Central Metabolism: 1, 1
- Nucleotides: 1, 2
- Alanine, aspartate and glutamate metabolism: 1, 1
- FUM transport: 1, 0
- Phosphate and sulfur: 1, 2
- Cofactor and Prosthetic Group Metabolism: 1, 3
- Tryptophan metabolism: 1, 1
- UREA CYCLE: 1, 7

Biomass reaction Biomass reaction: 0.000215957 10-Formyltetrahydrofolate + 0.497466 L-Alanine + 0.000215957 S-Adenosyl-L-methionine + 0.286451 L-Arginine + 0.233442 L-Asparagine + 0.233442 L-Aspartate + 52.4155 ATP + 0.00504062 Calcium + 0.00504062 Chloride + 0.000557809 Coenzyme A + 9.68419e-05 Co2+ + 0.129292 CTP + 0.000686609 Cu2+ + 0.0886878 L-Cysteine + 0.0253397 DATP + 0.0261638 DCTP + 0.0261638 DGTP + 0.0253397 DTTP + 0.000215957 Flavin adenine dinucleotide oxidized + 0.00650293 Fe2+ + 0.00756142 Fe3+ + 0.254849 L-Glutamine + 0.254849 L-Glutamate + 0.59329 Glycine + 0.208303 GTP + 47.0666 H2O + 0.0917461 L-Histidine + 0.281354 L-Isoleucine + 0.189029 Potassium + 0.436303 L-Leucine + 0.332324 L-Lysine + 0.148832 L-Methionine + 0.00840103 Magnesium + 0.000215957 5,10-Methylenetetrahydrofolate + 0.000669178 Mn2+ + 9.68419e-05 Menaquinol 8 + 0.00177318 Nicotinamide adenine dinucleotide + 0.000432883 Nicotinamide adenine dinucleotide phosphate + 0.179414 L-Phenylalanine + 0.214074 L-Proline + 0.000215957 Pyridoxal 5'-phosphate + 0.000215957 Riboflavin + 0.208977 L-Serine + 0.004201 Sulfate + 0.000215957 5,6,7,8-Tetrahydrofolate + 0.000215957 Thiamine diphosphate + 0.245675 L-Threonine + 0.0550478 L-Tryptophan + 0.133541 L-Tyrosine + 0.0968419 Undecaprenyl-diphospho-N-acetylmuramoyl-(N-acetylglucosamine)-L-ala-D-glu-meso-2,6-diaminopimeloyl-D-ala-D-ala + 0.139553 UTP + 0.409798 L-Valine + 0.000330231 Zinc => 52.2462 ADP + 52.2462 H+ + 52.242 Phosphate + 0.749462 Diphosphate